MapMan bin: Protein homeostasis > proteolysis > protease inhibitor activities > Cystatin protease inhibitor
Species: Tripterygium wilfordii
Database: MapMan bin assignment (PLAZA 5.0)
Identifier: 19.4.6.5
Parent bin: Protein homeostasis > proteolysis > protease inhibitor activities

Genes assigned to this bin (9):
TWI09G0077, TWI38G1437, TWI53G0432, TWI59G0838, TWI63G0767, TWI63G1775, TWI73G0762, TWI74G1216, TWI79G0790
